Guanine degradation in Escherichia coli O127:H6 str. E2348/69

Class: Purine metabolism. Proteins placed by automatic annotation (unreviewed entries).

Sub-pathway: xanthine from guanine
Step 1 of 1: guanine deaminase (EC 3.5.4.3). Genes: guaD (E2348C_3136, B7UHT2)
  guanine + H2O + H(+) = xanthine + NH4(+) [RHEA:14665]
